Organism: Vitis vinifera
Source: GrapeCyc enzyme list, placed on PMN pathways by enzyme name (computationally predicted pathway/genome database)

Reactions in order:
1. a 1,2-diacyl-sn-glycerol 3-diphosphate + H2O => a phosphatidate + phosphate + H+ (EC 3.6.1.75)
   enzyme: diacylglycerol pyrophosphate phosphatase, encoded by Vitvi17g00273, Vitvi01g00340
   follows step 5
2. a 1-phosphatidyl-1D-myo-inositol 4,5-bisphosphate + H2O => a 1,2-diacyl-sn-glycerol + D-myo-inositol (1,4,5)-trisphosphate + H+ (EC 3.1.4.11)
   enzyme: 1-phosphatidylinositol-4,5-bisphosphate phosphodiesterase, encoded by Vitvi08g00642, Vitvi08g01369, Vitvi13g00047, Vitvi13g00048, Vitvi06g00647, Vitvi06g00648, Vitvi06g00649, Vitvi04g01659
3. ATP + a 1,2-diacyl-sn-glycerol => H+ + a phosphatidate + ADP (EC 2.7.1.107)
   enzyme: diacylglycerol kinase, encoded by Vitvi07g01961, Vitvi12g02520, Vitvi07g04283, Vitvi12g04267, Vitvi12g04270, Vitvi12g04272, Vitvi03g01111, Vitvi12g04315, Vitvi12g04323, Vitvi03g01224, Vitvi15g01054, Vitvi03g01849, Vitvi03g01853, Vitvi03g01858, Vitvi03g01861, Vitvi18g02473, Vitvi13g00296, Vitvi18g02756, Vitvi03g04390, Vitvi18g04494, Vitvi03g04508, Vitvi19g00305, Vitvi13g01974, Vitvi11g01318, Vitvi15g00251, Vitvi12g00633, Vitvi17g00683, Vitvi12g01053, Vitvi12g01121, Vitvi12g01264, Vitvi12g01431, Vitvi12g02342, Vitvi12g02350
4. a phosphatidylcholine + H2O => a phosphatidate + choline + H+ (EC 3.1.4.4)
   enzyme: phosphatidylcholine cholineesterase, encoded by Vitvi09g00200, Vitvi09g00595, Vitvi02g00424, Vitvi04g00480, Vitvi04g00598, Vitvi11g00469, Vitvi11g00471, Vitvi05g00054, Vitvi04g01530, Vitvi12g01955, Vitvi15g00766, Vitvi18g00159
5. a phosphatidate + ATP <=> a 1,2-diacyl-sn-glycerol 3-diphosphate + ADP (EC 2.7.4)
   no enzyme is linked to this step in the database
   follows step 1, 3

Genes (55): Vitvi17g00273, Vitvi01g00340, Vitvi08g00642, Vitvi08g01369, Vitvi13g00047, Vitvi13g00048, Vitvi06g00647, Vitvi06g00648, Vitvi06g00649, Vitvi04g01659, Vitvi07g01961, Vitvi12g02520, Vitvi07g04283, Vitvi12g04267, Vitvi12g04270, Vitvi12g04272, Vitvi03g01111, Vitvi12g04315, Vitvi12g04323, Vitvi03g01224, Vitvi15g01054, Vitvi03g01849, Vitvi03g01853, Vitvi03g01858, Vitvi03g01861, Vitvi18g02473, Vitvi13g00296, Vitvi18g02756, Vitvi03g04390, Vitvi18g04494, Vitvi03g04508, Vitvi19g00305, Vitvi13g01974, Vitvi11g01318, Vitvi15g00251, Vitvi12g00633, Vitvi17g00683, Vitvi12g01053, Vitvi12g01121, Vitvi12g01264, Vitvi12g01431, Vitvi12g02342, Vitvi12g02350, Vitvi09g00200, Vitvi09g00595, Vitvi02g00424, Vitvi04g00480, Vitvi04g00598, Vitvi11g00469, Vitvi11g00471, Vitvi05g00054, Vitvi04g01530, Vitvi12g01955, Vitvi15g00766, Vitvi18g00159

The pathway described above is: phosphatidate metabolism, as a signaling molecule

Identifier: PWY-7039
Synonyms: PA metabolism
Pathway class: Phospholipid Biosynthesis
Evidence in the reference record: computational

Summary (from the reference record of this pathway):
Phosphatidate (PA) is an intermediate in structural lipid biosynthesis (see phospholipid biosynthesis II and triacylglycerol biosynthesis). PA has also emerged as an important second messenger in plants as it was known for animals. In plants, PA is rapidly and transiently generated in response to a number of biotic (pathogens) and abiotic (such as cold and salt stress) stimulates (reviewed in [PMID 16023886]). Using a so-called differential labeling method, it was shown that there are two pathways, the phospholipase C and diacylglycerol kinase pathway (PLC pathway), and the phospholipase D pathway (PLD pathway), that generate PA as a signaling molecule in response to environmental signals (reviewed in [PMID 19394438]). In the PLC pathway, phosphatidylinositol-4,5-bisphosphate, derived from phosphatidylinositol, is converted to diacylglycerol which is rapidly phosphorylated to PA. In the PLD pathway, PA is directly formed from structural lipid phosphatidylcholine. The two pathways are differentially activated in response to different stimulates [PMID 16023886]. Once formed, PA can be further converted to diacylglycerol pyrophosphate (DGPP) by PA kinase (reviewed in [PMID 16469533]). This is a possible mechanism in PA attenuation. Interestingly, mammals do not seem to have PA kinase activity.
